Riboflavin metabolism - Cytophaga hutchinsonii
KEGG pathway chu00740
Organism: Cytophaga hutchinsonii (Prokaryotes > Bacteria > Bacteroidota > Cytophaga)
The steps and any description are KEGG's general ones. This genome's genes are matched to them by orthology.
Class: Metabolism > Metabolism of cofactors and vitamins

[Riboflavin biosynthesis, plants and bacteria, GTP => riboflavin/FMN/FAD (module M00125, partly present)]
1) GTP => 2,5-Diamino-6-(5-phospho-D-ribosylamino)pyrimidin-4(3H)-one. GTP + 4 H2O <=> Formate + 2,5-Diamino-6-(5-phospho-D-ribosylamino)pyrimidin-4(3H)-one + 2 Orthophosphate (R00425, EC 3.5.4.25). Catalysed by 3,4-dihydroxy 2-butanone 4-phosphate synthase / GTP cyclohydrolase II: ribA (CHU_0931).
2) 2,5-Diamino-6-(5-phospho-D-ribosylamino)pyrimidin-4(3H)-one => 5-Amino-6-(5'-phosphoribosylamino)uracil. 2,5-Diamino-6-(5-phospho-D-ribosylamino)pyrimidin-4(3H)-one + H2O <=> 5-Amino-6-(5'-phosphoribosylamino)uracil + Ammonia (R03459, EC 3.5.4.26). Catalysed by diaminohydroxyphosphoribosylaminopyrimidine deaminase / 5-amino-6-(5-phosphoribosylamino)uracil reductase: ribD (CHU_0203).
3) 5-Amino-6-(5'-phosphoribosylamino)uracil => 5-Amino-6-(5'-phospho-D-ribitylamino)uracil. 5-Amino-6-(5'-phospho-D-ribitylamino)uracil + NADP+ <=> 5-Amino-6-(5'-phosphoribosylamino)uracil + NADPH + H+ (R03458, EC 1.1.1.193). Catalysed by diaminohydroxyphosphoribosylaminopyrimidine deaminase / 5-amino-6-(5-phosphoribosylamino)uracil reductase: ribD.
4) 5-Amino-6-(5'-phospho-D-ribitylamino)uracil => 5-Amino-6-(1-D-ribitylamino)uracil. Reaction R07280. No gene is listed for this step.
5) New starting compound: D-Ribulose 5-phosphate => L-3,4-Dihydroxybutan-2-one 4-phosphate. D-Ribulose 5-phosphate <=> L-3,4-Dihydroxybutan-2-one 4-phosphate + Formate (R07281, EC 4.1.99.12). Catalysed by 3,4-dihydroxy 2-butanone 4-phosphate synthase / GTP cyclohydrolase II: ribA.
6) 5-Amino-6-(1-D-ribitylamino)uracil + L-3,4-Dihydroxybutan-2-one 4-phosphate => 6,7-Dimethyl-8-(D-ribityl)lumazine. 5-Amino-6-(1-D-ribitylamino)uracil + L-3,4-Dihydroxybutan-2-one 4-phosphate <=> 6,7-Dimethyl-8-(D-ribityl)lumazine + 2 H2O + Orthophosphate (R04457, EC 2.5.1.78). Catalysed by 6,7-dimethyl-8-ribityllumazine synthase: ribH (CHU_3720).
7) 6,7-Dimethyl-8-(D-ribityl)lumazine => Riboflavin. 2 6,7-Dimethyl-8-(D-ribityl)lumazine <=> Riboflavin + 5-Amino-6-(1-D-ribitylamino)uracil (R00066, EC 2.5.1.9). Catalysed by riboflavin synthase: ribE (CHU_1926).
8) Riboflavin => FMN. ATP + Riboflavin <=> ADP + FMN (R00549, EC 2.7.1.26). Catalysed by riboflavin kinase / FMN adenylyltransferase: ribF (CHU_0947).
9) FMN => FAD. ATP + FMN <=> Diphosphate + FAD (R00161, EC 2.7.7.2). Catalysed by riboflavin kinase / FMN adenylyltransferase: ribF.
